UDP-alpha-D-glucuronate biosynthesis in Lynx canadensis

Class: Nucleotide-sugar biosynthesis. Proteins placed by automatic annotation (unreviewed entries).

Sub-pathway: UDP-alpha-D-glucuronate from UDP-alpha-D-glucose
Step 1 of 1: UDP-glucose 6-dehydrogenase (EC 1.1.1.22). Genes: UGDH (A0A667GLW9)
  UDP-alpha-D-glucose + 2 NAD(+) + H2O = UDP-alpha-D-glucuronate + 2 NADH + 3 H(+) [RHEA:23596]
